# evm.TU.supercontig_2.240 targets (part 5 of 5)

Organism: Carica papaya
Source: PlantRegMap
Method: promoter scan with the factor's binding motif, no further support

Genes with the motif in their promoter, continued:
evm.TU.supercontig_66.5, evm.TU.supercontig_66.50, evm.TU.supercontig_66.51, evm.TU.supercontig_66.54, evm.TU.supercontig_66.57, evm.TU.supercontig_66.60, evm.TU.supercontig_66.63, evm.TU.supercontig_66.7, evm.TU.supercontig_66.8, evm.TU.supercontig_66.87, evm.TU.supercontig_66.88, evm.TU.supercontig_66.9, evm.TU.supercontig_66.92, evm.TU.supercontig_66.94, evm.TU.supercontig_66.97, evm.TU.supercontig_66.99, evm.TU.supercontig_67.18, evm.TU.supercontig_67.28, evm.TU.supercontig_67.4, evm.TU.supercontig_67.43, evm.TU.supercontig_67.47, evm.TU.supercontig_67.48, evm.TU.supercontig_67.57, evm.TU.supercontig_67.59, evm.TU.supercontig_67.63,
evm.TU.supercontig_67.71, evm.TU.supercontig_67.72, evm.TU.supercontig_67.75, evm.TU.supercontig_67.8, evm.TU.supercontig_67.85, evm.TU.supercontig_673.1, evm.TU.supercontig_673.2, evm.TU.supercontig_673.3, evm.TU.supercontig_675.1, evm.TU.supercontig_677.3, evm.TU.supercontig_677.5, evm.TU.supercontig_68.10, evm.TU.supercontig_68.13, evm.TU.supercontig_68.18, evm.TU.supercontig_68.27, evm.TU.supercontig_68.39, evm.TU.supercontig_684.2, evm.TU.supercontig_69.18, evm.TU.supercontig_69.26, evm.TU.supercontig_69.34, evm.TU.supercontig_69.40, evm.TU.supercontig_69.45, evm.TU.supercontig_69.53, evm.TU.supercontig_69.54, evm.TU.supercontig_69.55,
evm.TU.supercontig_69.6, evm.TU.supercontig_69.68, evm.TU.supercontig_69.71, evm.TU.supercontig_69.79, evm.TU.supercontig_69.8, evm.TU.supercontig_69.81, evm.TU.supercontig_69.82, evm.TU.supercontig_69.84, evm.TU.supercontig_69.87, evm.TU.supercontig_69.93, evm.TU.supercontig_69.94, evm.TU.supercontig_692.1, evm.TU.supercontig_695.1, evm.TU.supercontig_695.6, evm.TU.supercontig_695.7, evm.TU.supercontig_697.1, evm.TU.supercontig_698.2, evm.TU.supercontig_7.1, evm.TU.supercontig_7.100, evm.TU.supercontig_7.106, evm.TU.supercontig_7.11, evm.TU.supercontig_7.115, evm.TU.supercontig_7.118, evm.TU.supercontig_7.125, evm.TU.supercontig_7.131,
evm.TU.supercontig_7.137, evm.TU.supercontig_7.139, evm.TU.supercontig_7.141, evm.TU.supercontig_7.146, evm.TU.supercontig_7.15, evm.TU.supercontig_7.152, evm.TU.supercontig_7.157, evm.TU.supercontig_7.16, evm.TU.supercontig_7.160, evm.TU.supercontig_7.166, evm.TU.supercontig_7.173, evm.TU.supercontig_7.178, evm.TU.supercontig_7.181, evm.TU.supercontig_7.182, evm.TU.supercontig_7.185, evm.TU.supercontig_7.189, evm.TU.supercontig_7.194, evm.TU.supercontig_7.195, evm.TU.supercontig_7.202, evm.TU.supercontig_7.204, evm.TU.supercontig_7.208, evm.TU.supercontig_7.216, evm.TU.supercontig_7.217, evm.TU.supercontig_7.22, evm.TU.supercontig_7.228,
evm.TU.supercontig_7.242, evm.TU.supercontig_7.247, evm.TU.supercontig_7.248, evm.TU.supercontig_7.257, evm.TU.supercontig_7.259, evm.TU.supercontig_7.26, evm.TU.supercontig_7.265, evm.TU.supercontig_7.268, evm.TU.supercontig_7.29, evm.TU.supercontig_7.30, evm.TU.supercontig_7.33, evm.TU.supercontig_7.41, evm.TU.supercontig_7.42, evm.TU.supercontig_7.43, evm.TU.supercontig_7.44, evm.TU.supercontig_7.47, evm.TU.supercontig_7.55, evm.TU.supercontig_7.60, evm.TU.supercontig_7.64, evm.TU.supercontig_7.66, evm.TU.supercontig_7.70, evm.TU.supercontig_7.75, evm.TU.supercontig_7.80, evm.TU.supercontig_7.83, evm.TU.supercontig_7.88,
evm.TU.supercontig_7.89, evm.TU.supercontig_7.91, evm.TU.supercontig_7.94, evm.TU.supercontig_7.96, evm.TU.supercontig_7.97, evm.TU.supercontig_70.101, evm.TU.supercontig_70.102, evm.TU.supercontig_70.105, evm.TU.supercontig_70.106, evm.TU.supercontig_70.113, evm.TU.supercontig_70.114, evm.TU.supercontig_70.115, evm.TU.supercontig_70.120, evm.TU.supercontig_70.122, evm.TU.supercontig_70.124, evm.TU.supercontig_70.14, evm.TU.supercontig_70.15, evm.TU.supercontig_70.16, evm.TU.supercontig_70.17, evm.TU.supercontig_70.19, evm.TU.supercontig_70.34, evm.TU.supercontig_70.38, evm.TU.supercontig_70.4, evm.TU.supercontig_70.42, evm.TU.supercontig_70.45,
evm.TU.supercontig_70.46, evm.TU.supercontig_70.53, evm.TU.supercontig_70.65, evm.TU.supercontig_70.73, evm.TU.supercontig_70.78, evm.TU.supercontig_70.79, evm.TU.supercontig_70.81, evm.TU.supercontig_70.82, evm.TU.supercontig_70.84, evm.TU.supercontig_70.91, evm.TU.supercontig_70.94, evm.TU.supercontig_700.1, evm.TU.supercontig_700.5, evm.TU.supercontig_705.1, evm.TU.supercontig_707.1, evm.TU.supercontig_71.13, evm.TU.supercontig_71.14, evm.TU.supercontig_71.15, evm.TU.supercontig_71.17, evm.TU.supercontig_71.18, evm.TU.supercontig_71.27, evm.TU.supercontig_71.3, evm.TU.supercontig_71.33, evm.TU.supercontig_71.40, evm.TU.supercontig_71.45,
evm.TU.supercontig_71.46, evm.TU.supercontig_71.47, evm.TU.supercontig_71.48, evm.TU.supercontig_71.52, evm.TU.supercontig_71.55, evm.TU.supercontig_71.61, evm.TU.supercontig_71.62, evm.TU.supercontig_71.65, evm.TU.supercontig_71.68, evm.TU.supercontig_71.7, evm.TU.supercontig_71.73, evm.TU.supercontig_714.2, evm.TU.supercontig_718.3, evm.TU.supercontig_72.13, evm.TU.supercontig_72.18, evm.TU.supercontig_72.19, evm.TU.supercontig_72.23, evm.TU.supercontig_72.24, evm.TU.supercontig_72.33, evm.TU.supercontig_72.34, evm.TU.supercontig_72.38, evm.TU.supercontig_72.47, evm.TU.supercontig_72.51, evm.TU.supercontig_72.53, evm.TU.supercontig_72.56,
evm.TU.supercontig_72.57, evm.TU.supercontig_72.60, evm.TU.supercontig_72.61, evm.TU.supercontig_72.62, evm.TU.supercontig_72.66, evm.TU.supercontig_72.8, evm.TU.supercontig_720.2, evm.TU.supercontig_727.1, evm.TU.supercontig_727.2, evm.TU.supercontig_73.1, evm.TU.supercontig_73.10, evm.TU.supercontig_73.18, evm.TU.supercontig_73.20, evm.TU.supercontig_73.21, evm.TU.supercontig_73.22, evm.TU.supercontig_73.26, evm.TU.supercontig_73.29, evm.TU.supercontig_73.3, evm.TU.supercontig_73.34, evm.TU.supercontig_73.4, evm.TU.supercontig_73.40, evm.TU.supercontig_73.43, evm.TU.supercontig_73.50, evm.TU.supercontig_73.52, evm.TU.supercontig_73.74,
evm.TU.supercontig_73.75, evm.TU.supercontig_73.84, evm.TU.supercontig_73.86, evm.TU.supercontig_735.1, evm.TU.supercontig_737.1, evm.TU.supercontig_74.11, evm.TU.supercontig_74.12, evm.TU.supercontig_74.13, evm.TU.supercontig_74.14, evm.TU.supercontig_74.15, evm.TU.supercontig_74.16, evm.TU.supercontig_74.17, evm.TU.supercontig_74.23, evm.TU.supercontig_74.24, evm.TU.supercontig_74.38, evm.TU.supercontig_74.42, evm.TU.supercontig_74.5, evm.TU.supercontig_74.6, evm.TU.supercontig_74.62, evm.TU.supercontig_74.76, evm.TU.supercontig_74.8, evm.TU.supercontig_74.83, evm.TU.supercontig_74.85, evm.TU.supercontig_74.88, evm.TU.supercontig_74.94,
evm.TU.supercontig_743.2, evm.TU.supercontig_743.5, evm.TU.supercontig_743.6, evm.TU.supercontig_75.115, evm.TU.supercontig_75.116, evm.TU.supercontig_75.124, evm.TU.supercontig_75.16, evm.TU.supercontig_75.21, evm.TU.supercontig_75.25, evm.TU.supercontig_75.26, evm.TU.supercontig_75.27, evm.TU.supercontig_75.28, evm.TU.supercontig_75.29, evm.TU.supercontig_75.4, evm.TU.supercontig_75.44, evm.TU.supercontig_75.50, evm.TU.supercontig_75.62, evm.TU.supercontig_75.63, evm.TU.supercontig_75.64, evm.TU.supercontig_75.67, evm.TU.supercontig_75.77, evm.TU.supercontig_75.97, evm.TU.supercontig_75.99, evm.TU.supercontig_752.4, evm.TU.supercontig_753.1,
evm.TU.supercontig_755.1, evm.TU.supercontig_755.2, evm.TU.supercontig_758.5, evm.TU.supercontig_76.13, evm.TU.supercontig_76.25, evm.TU.supercontig_76.28, evm.TU.supercontig_76.37, evm.TU.supercontig_76.51, evm.TU.supercontig_76.55, evm.TU.supercontig_76.6, evm.TU.supercontig_76.62, evm.TU.supercontig_765.3, evm.TU.supercontig_768.1, evm.TU.supercontig_768.3, evm.TU.supercontig_77.102, evm.TU.supercontig_77.12, evm.TU.supercontig_77.14, evm.TU.supercontig_77.16, evm.TU.supercontig_77.2, evm.TU.supercontig_77.42, evm.TU.supercontig_77.51, evm.TU.supercontig_77.53, evm.TU.supercontig_77.61, evm.TU.supercontig_77.64, evm.TU.supercontig_77.77,
evm.TU.supercontig_77.8, evm.TU.supercontig_77.87, evm.TU.supercontig_77.93, evm.TU.supercontig_77.95, evm.TU.supercontig_77.99, evm.TU.supercontig_771.1, evm.TU.supercontig_775.2, evm.TU.supercontig_776.2, evm.TU.supercontig_776.5, evm.TU.supercontig_78.11, evm.TU.supercontig_78.17, evm.TU.supercontig_78.23, evm.TU.supercontig_78.24, evm.TU.supercontig_78.25, evm.TU.supercontig_78.26, evm.TU.supercontig_78.27, evm.TU.supercontig_78.28, evm.TU.supercontig_78.3, evm.TU.supercontig_78.32, evm.TU.supercontig_78.34, evm.TU.supercontig_78.35, evm.TU.supercontig_78.40, evm.TU.supercontig_78.44, evm.TU.supercontig_78.45, evm.TU.supercontig_78.50,
evm.TU.supercontig_78.56, evm.TU.supercontig_78.59, evm.TU.supercontig_78.61, evm.TU.supercontig_78.65, evm.TU.supercontig_78.7, evm.TU.supercontig_78.70, evm.TU.supercontig_78.72, evm.TU.supercontig_78.77, evm.TU.supercontig_78.79, evm.TU.supercontig_78.87, evm.TU.supercontig_786.1, evm.TU.supercontig_789.1, evm.TU.supercontig_79.14, evm.TU.supercontig_79.15, evm.TU.supercontig_79.18, evm.TU.supercontig_79.25, evm.TU.supercontig_79.26, evm.TU.supercontig_79.32, evm.TU.supercontig_79.43, evm.TU.supercontig_79.48, evm.TU.supercontig_79.49, evm.TU.supercontig_79.7, evm.TU.supercontig_79.9, evm.TU.supercontig_792.1, evm.TU.supercontig_794.3,
evm.TU.supercontig_796.1, evm.TU.supercontig_798.2, evm.TU.supercontig_8.1, evm.TU.supercontig_8.103, evm.TU.supercontig_8.108, evm.TU.supercontig_8.111, evm.TU.supercontig_8.112, evm.TU.supercontig_8.115, evm.TU.supercontig_8.116, evm.TU.supercontig_8.12, evm.TU.supercontig_8.13, evm.TU.supercontig_8.131, evm.TU.supercontig_8.133, evm.TU.supercontig_8.134, evm.TU.supercontig_8.137, evm.TU.supercontig_8.140, evm.TU.supercontig_8.141, evm.TU.supercontig_8.148, evm.TU.supercontig_8.156, evm.TU.supercontig_8.162, evm.TU.supercontig_8.169, evm.TU.supercontig_8.170, evm.TU.supercontig_8.171, evm.TU.supercontig_8.174, evm.TU.supercontig_8.180,
evm.TU.supercontig_8.187, evm.TU.supercontig_8.19, evm.TU.supercontig_8.192, evm.TU.supercontig_8.195, evm.TU.supercontig_8.199, evm.TU.supercontig_8.2, evm.TU.supercontig_8.201, evm.TU.supercontig_8.202, evm.TU.supercontig_8.204, evm.TU.supercontig_8.206, evm.TU.supercontig_8.211, evm.TU.supercontig_8.217, evm.TU.supercontig_8.220, evm.TU.supercontig_8.223, evm.TU.supercontig_8.23, evm.TU.supercontig_8.236, evm.TU.supercontig_8.241, evm.TU.supercontig_8.248, evm.TU.supercontig_8.249, evm.TU.supercontig_8.254, evm.TU.supercontig_8.255, evm.TU.supercontig_8.259, evm.TU.supercontig_8.276, evm.TU.supercontig_8.278, evm.TU.supercontig_8.289,
evm.TU.supercontig_8.293, evm.TU.supercontig_8.295, evm.TU.supercontig_8.30, evm.TU.supercontig_8.31, evm.TU.supercontig_8.36, evm.TU.supercontig_8.4, evm.TU.supercontig_8.41, evm.TU.supercontig_8.45, evm.TU.supercontig_8.48, evm.TU.supercontig_8.56, evm.TU.supercontig_8.63, evm.TU.supercontig_8.66, evm.TU.supercontig_8.67, evm.TU.supercontig_8.68, evm.TU.supercontig_8.8, evm.TU.supercontig_8.87, evm.TU.supercontig_8.91, evm.TU.supercontig_8.96, evm.TU.supercontig_8.97, evm.TU.supercontig_80.10, evm.TU.supercontig_80.114, evm.TU.supercontig_80.12, evm.TU.supercontig_80.120, evm.TU.supercontig_80.121, evm.TU.supercontig_80.122,
evm.TU.supercontig_80.125, evm.TU.supercontig_80.127, evm.TU.supercontig_80.13, evm.TU.supercontig_80.130, evm.TU.supercontig_80.18, evm.TU.supercontig_80.19, evm.TU.supercontig_80.20, evm.TU.supercontig_80.21, evm.TU.supercontig_80.23, evm.TU.supercontig_80.24, evm.TU.supercontig_80.26, evm.TU.supercontig_80.27, evm.TU.supercontig_80.30, evm.TU.supercontig_80.48, evm.TU.supercontig_80.49, evm.TU.supercontig_80.55, evm.TU.supercontig_80.56, evm.TU.supercontig_80.73, evm.TU.supercontig_80.75, evm.TU.supercontig_80.77, evm.TU.supercontig_80.81, evm.TU.supercontig_80.86, evm.TU.supercontig_80.92, evm.TU.supercontig_80.93, evm.TU.supercontig_800.2,
evm.TU.supercontig_801.3, evm.TU.supercontig_804.1, evm.TU.supercontig_804.2, evm.TU.supercontig_807.4, evm.TU.supercontig_807.5, evm.TU.supercontig_81.106, evm.TU.supercontig_81.113, evm.TU.supercontig_81.118, evm.TU.supercontig_81.12, evm.TU.supercontig_81.125, evm.TU.supercontig_81.139, evm.TU.supercontig_81.149, evm.TU.supercontig_81.156, evm.TU.supercontig_81.159, evm.TU.supercontig_81.160, evm.TU.supercontig_81.161, evm.TU.supercontig_81.162, evm.TU.supercontig_81.168, evm.TU.supercontig_81.20, evm.TU.supercontig_81.21, evm.TU.supercontig_81.23, evm.TU.supercontig_81.42, evm.TU.supercontig_81.47, evm.TU.supercontig_81.54, evm.TU.supercontig_81.59,
evm.TU.supercontig_81.60, evm.TU.supercontig_81.7, evm.TU.supercontig_81.70, evm.TU.supercontig_81.85, evm.TU.supercontig_81.89, evm.TU.supercontig_81.9, evm.TU.supercontig_81.91, evm.TU.supercontig_81.94, evm.TU.supercontig_81.97, evm.TU.supercontig_81.98, evm.TU.supercontig_817.1, evm.TU.supercontig_817.2, evm.TU.supercontig_818.2, evm.TU.supercontig_82.10, evm.TU.supercontig_82.17, evm.TU.supercontig_82.23, evm.TU.supercontig_82.25, evm.TU.supercontig_82.40, evm.TU.supercontig_82.41, evm.TU.supercontig_82.42, evm.TU.supercontig_82.43, evm.TU.supercontig_82.51, evm.TU.supercontig_82.53, evm.TU.supercontig_82.55, evm.TU.supercontig_82.56,
evm.TU.supercontig_82.57, evm.TU.supercontig_82.63, evm.TU.supercontig_82.68, evm.TU.supercontig_82.75, evm.TU.supercontig_82.9, evm.TU.supercontig_824.4, evm.TU.supercontig_827.1, evm.TU.supercontig_828.2, evm.TU.supercontig_83.102, evm.TU.supercontig_83.16, evm.TU.supercontig_83.22, evm.TU.supercontig_83.26, evm.TU.supercontig_83.29, evm.TU.supercontig_83.31, evm.TU.supercontig_83.32, evm.TU.supercontig_83.4, evm.TU.supercontig_83.41, evm.TU.supercontig_83.5, evm.TU.supercontig_83.53, evm.TU.supercontig_83.58, evm.TU.supercontig_83.74, evm.TU.supercontig_83.75, evm.TU.supercontig_83.8, evm.TU.supercontig_83.80, evm.TU.supercontig_83.82,
evm.TU.supercontig_83.91, evm.TU.supercontig_83.92, evm.TU.supercontig_83.93, evm.TU.supercontig_83.97, evm.TU.supercontig_835.1, evm.TU.supercontig_836.3, evm.TU.supercontig_84.102, evm.TU.supercontig_84.11, evm.TU.supercontig_84.111, evm.TU.supercontig_84.113, evm.TU.supercontig_84.118, evm.TU.supercontig_84.12, evm.TU.supercontig_84.120, evm.TU.supercontig_84.127, evm.TU.supercontig_84.14, evm.TU.supercontig_84.18, evm.TU.supercontig_84.22, evm.TU.supercontig_84.23, evm.TU.supercontig_84.26, evm.TU.supercontig_84.27, evm.TU.supercontig_84.28, evm.TU.supercontig_84.30, evm.TU.supercontig_84.32, evm.TU.supercontig_84.34, evm.TU.supercontig_84.35,
evm.TU.supercontig_84.46, evm.TU.supercontig_84.51, evm.TU.supercontig_84.65, evm.TU.supercontig_84.67, evm.TU.supercontig_84.69, evm.TU.supercontig_84.7, evm.TU.supercontig_84.75, evm.TU.supercontig_84.77, evm.TU.supercontig_84.82, evm.TU.supercontig_84.84, evm.TU.supercontig_84.85, evm.TU.supercontig_84.91, evm.TU.supercontig_84.95, evm.TU.supercontig_84.96, evm.TU.supercontig_84.98, evm.TU.supercontig_840.1, evm.TU.supercontig_841.2, evm.TU.supercontig_841.3, evm.TU.supercontig_846.2, evm.TU.supercontig_85.110, evm.TU.supercontig_85.111, evm.TU.supercontig_85.114, evm.TU.supercontig_85.126, evm.TU.supercontig_85.131, evm.TU.supercontig_85.133,
evm.TU.supercontig_85.14, evm.TU.supercontig_85.17, evm.TU.supercontig_85.27, evm.TU.supercontig_85.29, evm.TU.supercontig_85.37, evm.TU.supercontig_85.47, evm.TU.supercontig_85.48, evm.TU.supercontig_85.52, evm.TU.supercontig_85.60, evm.TU.supercontig_85.61, evm.TU.supercontig_85.66, evm.TU.supercontig_85.69, evm.TU.supercontig_85.70, evm.TU.supercontig_85.78, evm.TU.supercontig_85.8, evm.TU.supercontig_85.82, evm.TU.supercontig_85.9, evm.TU.supercontig_85.93, evm.TU.supercontig_85.96, evm.TU.supercontig_856.2, evm.TU.supercontig_86.14, evm.TU.supercontig_86.16, evm.TU.supercontig_86.17, evm.TU.supercontig_86.31, evm.TU.supercontig_86.37,
evm.TU.supercontig_86.38, evm.TU.supercontig_86.4, evm.TU.supercontig_86.43, evm.TU.supercontig_86.49, evm.TU.supercontig_86.51, evm.TU.supercontig_86.54, evm.TU.supercontig_86.56, evm.TU.supercontig_86.59, evm.TU.supercontig_86.61, evm.TU.supercontig_86.64, evm.TU.supercontig_86.68, evm.TU.supercontig_86.76, evm.TU.supercontig_862.1, evm.TU.supercontig_862.5, evm.TU.supercontig_862.6, evm.TU.supercontig_863.1, evm.TU.supercontig_863.2, evm.TU.supercontig_864.2, evm.TU.supercontig_865.1, evm.TU.supercontig_866.1, evm.TU.supercontig_87.103, evm.TU.supercontig_87.108, evm.TU.supercontig_87.109, evm.TU.supercontig_87.20, evm.TU.supercontig_87.21,
evm.TU.supercontig_87.23, evm.TU.supercontig_87.25, evm.TU.supercontig_87.26, evm.TU.supercontig_87.29, evm.TU.supercontig_87.32, evm.TU.supercontig_87.39, evm.TU.supercontig_87.40, evm.TU.supercontig_87.41, evm.TU.supercontig_87.45, evm.TU.supercontig_87.46, evm.TU.supercontig_87.50, evm.TU.supercontig_87.58, evm.TU.supercontig_87.59, evm.TU.supercontig_87.60, evm.TU.supercontig_87.63, evm.TU.supercontig_87.66, evm.TU.supercontig_87.68, evm.TU.supercontig_87.7, evm.TU.supercontig_87.76, evm.TU.supercontig_87.80, evm.TU.supercontig_87.90, evm.TU.supercontig_87.99, evm.TU.supercontig_871.5, evm.TU.supercontig_877.1, evm.TU.supercontig_878.3,
evm.TU.supercontig_88.20, evm.TU.supercontig_88.23, evm.TU.supercontig_88.27, evm.TU.supercontig_88.3, evm.TU.supercontig_88.32, evm.TU.supercontig_88.37, evm.TU.supercontig_88.40, evm.TU.supercontig_88.41, evm.TU.supercontig_88.47, evm.TU.supercontig_88.49, evm.TU.supercontig_88.52, evm.TU.supercontig_88.58, evm.TU.supercontig_88.61, evm.TU.supercontig_88.63, evm.TU.supercontig_881.1, evm.TU.supercontig_8841.1, evm.TU.supercontig_885.1, evm.TU.supercontig_89.1, evm.TU.supercontig_89.11, evm.TU.supercontig_89.38, evm.TU.supercontig_89.39, evm.TU.supercontig_89.55, evm.TU.supercontig_89.57, evm.TU.supercontig_89.60, evm.TU.supercontig_89.63,
evm.TU.supercontig_89.64, evm.TU.supercontig_89.67, evm.TU.supercontig_89.70, evm.TU.supercontig_89.71, evm.TU.supercontig_89.74, evm.TU.supercontig_895.2, evm.TU.supercontig_897.1, evm.TU.supercontig_897.2, evm.TU.supercontig_898.2, evm.TU.supercontig_899.2, evm.TU.supercontig_9.102, evm.TU.supercontig_9.114, evm.TU.supercontig_9.121, evm.TU.supercontig_9.127, evm.TU.supercontig_9.130, evm.TU.supercontig_9.132, evm.TU.supercontig_9.137, evm.TU.supercontig_9.139, evm.TU.supercontig_9.140, evm.TU.supercontig_9.144, evm.TU.supercontig_9.152, evm.TU.supercontig_9.153, evm.TU.supercontig_9.161, evm.TU.supercontig_9.162, evm.TU.supercontig_9.163,
evm.TU.supercontig_9.165, evm.TU.supercontig_9.171, evm.TU.supercontig_9.179, evm.TU.supercontig_9.188, evm.TU.supercontig_9.195, evm.TU.supercontig_9.197, evm.TU.supercontig_9.198, evm.TU.supercontig_9.199, evm.TU.supercontig_9.203, evm.TU.supercontig_9.207, evm.TU.supercontig_9.210, evm.TU.supercontig_9.211, evm.TU.supercontig_9.213, evm.TU.supercontig_9.214, evm.TU.supercontig_9.216, evm.TU.supercontig_9.220, evm.TU.supercontig_9.222, evm.TU.supercontig_9.224, evm.TU.supercontig_9.232, evm.TU.supercontig_9.233, evm.TU.supercontig_9.236, evm.TU.supercontig_9.238, evm.TU.supercontig_9.24, evm.TU.supercontig_9.240, evm.TU.supercontig_9.242,
evm.TU.supercontig_9.244, evm.TU.supercontig_9.246, evm.TU.supercontig_9.25, evm.TU.supercontig_9.250, evm.TU.supercontig_9.251, evm.TU.supercontig_9.260, evm.TU.supercontig_9.261, evm.TU.supercontig_9.264, evm.TU.supercontig_9.265, evm.TU.supercontig_9.275, evm.TU.supercontig_9.284, evm.TU.supercontig_9.285, evm.TU.supercontig_9.297, evm.TU.supercontig_9.298, evm.TU.supercontig_9.301, evm.TU.supercontig_9.306, evm.TU.supercontig_9.309, evm.TU.supercontig_9.31, evm.TU.supercontig_9.315, evm.TU.supercontig_9.316, evm.TU.supercontig_9.318, evm.TU.supercontig_9.329, evm.TU.supercontig_9.333, evm.TU.supercontig_9.335, evm.TU.supercontig_9.339,
evm.TU.supercontig_9.342, evm.TU.supercontig_9.349, evm.TU.supercontig_9.356, evm.TU.supercontig_9.357, evm.TU.supercontig_9.368, evm.TU.supercontig_9.372, evm.TU.supercontig_9.373, evm.TU.supercontig_9.378, evm.TU.supercontig_9.382, evm.TU.supercontig_9.384, evm.TU.supercontig_9.385, evm.TU.supercontig_9.386, evm.TU.supercontig_9.388, evm.TU.supercontig_9.41, evm.TU.supercontig_9.46, evm.TU.supercontig_9.52, evm.TU.supercontig_9.55, evm.TU.supercontig_9.58, evm.TU.supercontig_9.67, evm.TU.supercontig_9.70, evm.TU.supercontig_9.89, evm.TU.supercontig_9.91, evm.TU.supercontig_90.11, evm.TU.supercontig_90.35, evm.TU.supercontig_90.39,
evm.TU.supercontig_90.42, evm.TU.supercontig_90.52, evm.TU.supercontig_90.54, evm.TU.supercontig_90.59, evm.TU.supercontig_90.6, evm.TU.supercontig_90.7, evm.TU.supercontig_90.8, evm.TU.supercontig_902.1, evm.TU.supercontig_903.1, evm.TU.supercontig_904.5, evm.TU.supercontig_905.1, evm.TU.supercontig_91.10, evm.TU.supercontig_91.12, evm.TU.supercontig_91.14, evm.TU.supercontig_91.27, evm.TU.supercontig_91.28, evm.TU.supercontig_91.37, evm.TU.supercontig_91.39, evm.TU.supercontig_91.40, evm.TU.supercontig_91.43, evm.TU.supercontig_91.46, evm.TU.supercontig_91.54, evm.TU.supercontig_91.58, evm.TU.supercontig_91.62, evm.TU.supercontig_91.73,
evm.TU.supercontig_91.75, evm.TU.supercontig_91.81, evm.TU.supercontig_91.82, evm.TU.supercontig_911.2, evm.TU.supercontig_912.1, evm.TU.supercontig_92.103, evm.TU.supercontig_92.104, evm.TU.supercontig_92.106, evm.TU.supercontig_92.109, evm.TU.supercontig_92.11, evm.TU.supercontig_92.112, evm.TU.supercontig_92.116, evm.TU.supercontig_92.15, evm.TU.supercontig_92.16, evm.TU.supercontig_92.18, evm.TU.supercontig_92.19, evm.TU.supercontig_92.24, evm.TU.supercontig_92.26, evm.TU.supercontig_92.3, evm.TU.supercontig_92.38, evm.TU.supercontig_92.4, evm.TU.supercontig_92.46, evm.TU.supercontig_92.51, evm.TU.supercontig_92.53, evm.TU.supercontig_92.56,
evm.TU.supercontig_92.6, evm.TU.supercontig_92.68, evm.TU.supercontig_92.70, evm.TU.supercontig_92.73, evm.TU.supercontig_92.84, evm.TU.supercontig_92.85, evm.TU.supercontig_92.87, evm.TU.supercontig_92.93, evm.TU.supercontig_92.96, evm.TU.supercontig_92.98, evm.TU.supercontig_929.1, evm.TU.supercontig_929.3, evm.TU.supercontig_93.13, evm.TU.supercontig_93.25, evm.TU.supercontig_93.31, evm.TU.supercontig_93.33, evm.TU.supercontig_93.4, evm.TU.supercontig_93.6, evm.TU.supercontig_93.7, evm.TU.supercontig_932.1, evm.TU.supercontig_934.1, evm.TU.supercontig_94.10, evm.TU.supercontig_94.19, evm.TU.supercontig_94.24, evm.TU.supercontig_94.27,
evm.TU.supercontig_94.33, evm.TU.supercontig_94.36, evm.TU.supercontig_94.43, evm.TU.supercontig_94.45, evm.TU.supercontig_94.46, evm.TU.supercontig_94.5, evm.TU.supercontig_94.6, evm.TU.supercontig_94.63, evm.TU.supercontig_94.69, evm.TU.supercontig_94.70, evm.TU.supercontig_94.71, evm.TU.supercontig_943.2, evm.TU.supercontig_948.1, evm.TU.supercontig_949.4, evm.TU.supercontig_95.13, evm.TU.supercontig_95.14, evm.TU.supercontig_95.17, evm.TU.supercontig_95.18, evm.TU.supercontig_95.21, evm.TU.supercontig_95.23, evm.TU.supercontig_95.3, evm.TU.supercontig_95.35, evm.TU.supercontig_95.37, evm.TU.supercontig_95.38, evm.TU.supercontig_95.42,
evm.TU.supercontig_95.44, evm.TU.supercontig_95.49, evm.TU.supercontig_95.52, evm.TU.supercontig_95.56, evm.TU.supercontig_95.57, evm.TU.supercontig_95.69, evm.TU.supercontig_95.74, evm.TU.supercontig_95.75, evm.TU.supercontig_95.8, evm.TU.supercontig_953.2, evm.TU.supercontig_954.1, evm.TU.supercontig_954.3, evm.TU.supercontig_955.1, evm.TU.supercontig_955.2, evm.TU.supercontig_96.13, evm.TU.supercontig_96.14, evm.TU.supercontig_96.18, evm.TU.supercontig_96.21, evm.TU.supercontig_96.3, evm.TU.supercontig_96.40, evm.TU.supercontig_96.41, evm.TU.supercontig_96.5, evm.TU.supercontig_96.57, evm.TU.supercontig_96.58, evm.TU.supercontig_96.61,
evm.TU.supercontig_96.70, evm.TU.supercontig_96.73, evm.TU.supercontig_96.9, evm.TU.supercontig_960.1, evm.TU.supercontig_967.2, evm.TU.supercontig_97.12, evm.TU.supercontig_97.26, evm.TU.supercontig_97.3, evm.TU.supercontig_97.4, evm.TU.supercontig_97.44, evm.TU.supercontig_97.45, evm.TU.supercontig_97.46, evm.TU.supercontig_97.48, evm.TU.supercontig_97.5, evm.TU.supercontig_97.51, evm.TU.supercontig_97.65, evm.TU.supercontig_97.67, evm.TU.supercontig_97.71, evm.TU.supercontig_97.73, evm.TU.supercontig_97.75, evm.TU.supercontig_97.90, evm.TU.supercontig_97.92, evm.TU.supercontig_97.98, evm.TU.supercontig_970.2, evm.TU.supercontig_972.1,
evm.TU.supercontig_973.4, evm.TU.supercontig_977.3, evm.TU.supercontig_979.2, evm.TU.supercontig_98.19, evm.TU.supercontig_98.30, evm.TU.supercontig_98.32, evm.TU.supercontig_98.41, evm.TU.supercontig_98.6, evm.TU.supercontig_98.69, evm.TU.supercontig_98.70, evm.TU.supercontig_98.8, evm.TU.supercontig_984.1, evm.TU.supercontig_99.10, evm.TU.supercontig_99.20, evm.TU.supercontig_99.23, evm.TU.supercontig_99.24, evm.TU.supercontig_99.27, evm.TU.supercontig_99.28, evm.TU.supercontig_99.34, evm.TU.supercontig_99.42, evm.TU.supercontig_99.43, evm.TU.supercontig_99.45, evm.TU.supercontig_99.46, evm.TU.supercontig_99.5, evm.TU.supercontig_99.58,
evm.TU.supercontig_99.61, evm.TU.supercontig_99.63, evm.TU.supercontig_99.64, evm.TU.supercontig_991.2, evm.TU.supercontig_995.1, evm.TU.supercontig_998.3, evm.TU.supercontig_999.4, gevm.TU.contig_23646.1, gevm.TU.contig_23646.2, gevm.TU.contig_23646.4, gevm.TU.contig_23646.6, gevm.TU.contig_24415.10, gevm.TU.contig_24415.4, gevm.TU.contig_24415.8, gevm.TU.contig_24415.9, gevm.TU.contig_24654.1, gevm.TU.contig_24864.2, gevm.TU.contig_24967.2, gevm.TU.contig_24967.3, gevm.TU.contig_25364.2, gevm.TU.contig_25364.3, gevm.TU.contig_25364.5, gevm.TU.contig_25723.1, gevm.TU.contig_26005.1, gevm.TU.contig_26005.2,
gevm.TU.contig_26340.1, gevm.TU.contig_26343.5, gevm.TU.contig_26396.1, gevm.TU.contig_26396.2, gevm.TU.contig_26556.1, gevm.TU.contig_26638.4, gevm.TU.contig_26718.3, gevm.TU.contig_26789.3, gevm.TU.contig_27001.1, gevm.TU.contig_27379.1, gevm.TU.contig_27553.3, gevm.TU.contig_27573.1, gevm.TU.contig_27575.2, gevm.TU.contig_27606.1, gevm.TU.contig_27631.2, gevm.TU.contig_27826.2, gevm.TU.contig_27842.2, gevm.TU.contig_28082.1, gevm.TU.contig_28186.1, gevm.TU.contig_28192.1, gevm.TU.contig_28384.1, gevm.TU.contig_28384.3, gevm.TU.contig_28428.2, gevm.TU.contig_28481.1, gevm.TU.contig_28481.2,
gevm.TU.contig_28523.2, gevm.TU.contig_28553.1, gevm.TU.contig_28586.3, gevm.TU.contig_28877.1, gevm.TU.contig_29031.1, gevm.TU.contig_29031.2, gevm.TU.contig_29045.1, gevm.TU.contig_29045.2, gevm.TU.contig_29144.1, gevm.TU.contig_29144.2, gevm.TU.contig_29182.2, gevm.TU.contig_29302.1, gevm.TU.contig_29746.2, gevm.TU.contig_29748.2, gevm.TU.contig_29923.3, gevm.TU.contig_29936.1, gevm.TU.contig_29989.1, gevm.TU.contig_30289.2, gevm.TU.contig_30480.3, gevm.TU.contig_30481.2, gevm.TU.contig_30633.2, gevm.TU.contig_30677.2, gevm.TU.contig_30701.2, gevm.TU.contig_30706.1, gevm.TU.contig_30743.1,
gevm.TU.contig_30789.1, gevm.TU.contig_30825.3, gevm.TU.contig_30829.1, gevm.TU.contig_30912.2, gevm.TU.contig_31068.3, gevm.TU.contig_31116.1, gevm.TU.contig_31274.1, gevm.TU.contig_31274.2, gevm.TU.contig_31432.2, gevm.TU.contig_31432.3, gevm.TU.contig_31450.1, gevm.TU.contig_31478.1, gevm.TU.contig_31478.2, gevm.TU.contig_31481.1, gevm.TU.contig_31481.2, gevm.TU.contig_31827.1, gevm.TU.contig_31884.2, gevm.TU.contig_31932.2, gevm.TU.contig_32257.2, gevm.TU.contig_32484.1, gevm.TU.contig_32484.2, gevm.TU.contig_32484.3, gevm.TU.contig_32507.1, gevm.TU.contig_32558.1, gevm.TU.contig_32558.2,
gevm.TU.contig_32694.1, gevm.TU.contig_32743.3, gevm.TU.contig_32888.1, gevm.TU.contig_32972.2, gevm.TU.contig_33004.2, gevm.TU.contig_33129.2, gevm.TU.contig_33169.2, gevm.TU.contig_33188.1, gevm.TU.contig_33188.2, gevm.TU.contig_33209.2, gevm.TU.contig_33276.2, gevm.TU.contig_33276.3, gevm.TU.contig_33360.2, gevm.TU.contig_33379.1, gevm.TU.contig_33379.2, gevm.TU.contig_33393.1, gevm.TU.contig_33395.1, gevm.TU.contig_33436.2, gevm.TU.contig_33510.2, gevm.TU.contig_33664.1, gevm.TU.contig_33664.2, gevm.TU.contig_33705.2, gevm.TU.contig_33733.1, gevm.TU.contig_34091.2, gevm.TU.contig_34124.1,
gevm.TU.contig_34651.2, gevm.TU.contig_34675.2, gevm.TU.contig_35233.3, gevm.TU.contig_35303.1, gevm.TU.contig_35303.2, gevm.TU.contig_35333.1, gevm.TU.contig_35467.2, gevm.TU.contig_35589.1, gevm.TU.contig_35589.2, gevm.TU.contig_35984.1, gevm.TU.contig_35984.2, gevm.TU.contig_36520.1, gevm.TU.contig_36520.2, gevm.TU.contig_36578.1, gevm.TU.contig_37061.2, gevm.TU.contig_38404.1, gevm.TU.contig_38482.2, gevm.TU.contig_40341.2, gevm.TU.contig_40543.2, gevm.TU.contig_41853.2, gevm.TU.contig_44301.1, gevm.TU.contig_44306.1, gevm.TU.contig_44758.2, gevm.TU.contig_44807.1, gevm.TU.contig_45295.2
